LPS lipid A biosynthesis in Allosphingosinicella indica

Class: Bacterial outer membrane biogenesis. Proteins placed by automatic annotation (unreviewed entries).

Member: UDP-N-acetylglucosamine diphosphorylase (EC 2.7.7.23); glucosamine-1-phosphate N-acetyltransferase (EC 2.3.1.157). Genes: glmU (SAMN06295910_2275, A0A1X7GV95)
  N-acetyl-alpha-D-glucosamine 1-phosphate + UTP + H(+) = UDP-N-acetyl-alpha-D-glucosamine + diphosphate [RHEA:13509]
  alpha-D-glucosamine 1-phosphate + acetyl-CoA = N-acetyl-alpha-D-glucosamine 1-phosphate + CoA + H(+) [RHEA:13725]
